# Solute transport > carrier-mediated transport > APC superfamily > potassium cation transporter (HAK/KUP/KT)

Organism: Tarenaya hassleriana
Source: MapMan bin assignment (PLAZA 5.0)

Genes assigned to this bin (18):
THA.LOC104802405 THA.LOC104803196 THA.LOC104807165 THA.LOC104808935 THA.LOC104811640 THA.LOC104812703 THA.LOC104813031 THA.LOC104814355 THA.LOC104814798 THA.LOC104816750 THA.LOC104818441 THA.LOC104821633 THA.LOC104821871 THA.LOC104822431 THA.LOC104822961 THA.LOC104824358 THA.LOC104826281 THA.LOC104826718

Identifier: 24.2.3.11
Parent bin: Solute transport > carrier-mediated transport > APC superfamily
